EMBL GEMs Spirulina major PCC 6313: Cell Envelope Biosynthesis
Organism: Spirulina major PCC 6313
95 reactions and 36 genes.
The model file names no subsystems; reactions are grouped by the subsystem or pathway that their identifiers have in BiGG, VMH, KEGG or MetaCyc, so a group may be only a fragment of its pathway.

1. 3-oxoacyl-[acyl-carrier-protein] reductase (n-C4:0) (3OAR40), EC 1.1.1.100
   Acetoacetyl-ACP + H+ + NADPH <-> (3R)-3-Hydroxyacyl-[acyl-carrier protein] + NADP+  (cytosol)
   Genes: WP_072619821.1 or WP_072622795.1

2. 3-hydroxyacyl-[acyl-carrier-protein] dehydratase (n-C4:0) (3HAD40), EC 4.2.1.58
   (3R)-3-Hydroxyacyl-[acyl-carrier protein] -> But-2-enoyl-[acyl-carrier protein] + H2O  (cytosol)
   Genes: WP_072620424.1

3. Enoyl-[acyl-carrier-protein] reductase (NADPH) (n-C4:0) (EAR40y), EC 2.3.1.86
   But-2-enoyl-[acyl-carrier protein] + H+ + NADPH -> Butyryl-ACP (n-C4:0ACP) + NADP+  (cytosol)
   Genes: WP_072621101.1

4. 3-oxoacyl-[acyl-carrier-protein] synthase (n-C6:0) (3OAS60), EC 2.3.1.86
   Butyryl-ACP (n-C4:0ACP) + H+ + Malonyl-[acyl-carrier protein] -> 3-Oxohexanoyl-[acyl-carrier protein] + Acyl carrier protein + CO2  (cytosol)
   Genes: WP_072620571.1 or WP_072621324.1

5. 3-oxoacyl-[acyl-carrier-protein] reductase (n-C6:0) (3OAR60), EC 2.3.1.86
   3-Oxohexanoyl-[acyl-carrier protein] + H+ + NADPH <-> (R)-3-Hydroxyhexanoyl-[acyl-carrier protein] + NADP+  (cytosol)
   Genes: WP_072619821.1 or WP_072622795.1

6. 3-hydroxyacyl-[acyl-carrier-protein] dehydratase (n-C6:0) (3HAD60), EC 4.2.1.59
   (R)-3-Hydroxyhexanoyl-[acyl-carrier protein] -> H2O + Trans-Hex-2-enoyl-[acyl-carrier protein]  (cytosol)
   Genes: WP_072620424.1

7. Enoyl-[acyl-carrier-protein] reductase (NADPH) (n-C6:0) (EAR60y), EC 2.3.1.86
   H+ + NADPH + Trans-Hex-2-enoyl-[acyl-carrier protein] -> Hexanoyl-ACP (n-C6:0ACP) + NADP+  (cytosol)
   Genes: WP_072621101.1

8. 3-oxoacyl-[acyl-carrier-protein] synthase (n-C8:0) (3OAS80), EC 2.3.1.86
   H+ + Hexanoyl-ACP (n-C6:0ACP) + Malonyl-[acyl-carrier protein] -> 3-Oxooctanoyl-[acyl-carrier protein] + Acyl carrier protein + CO2  (cytosol)
   Genes: WP_072620571.1 or WP_072621324.1

9. 3-oxoacyl-[acyl-carrier-protein] reductase (n-C8:0) (3OAR80), EC 2.3.1.86
   3-Oxooctanoyl-[acyl-carrier protein] + H+ + NADPH <-> (R)-3-Hydroxyoctanoyl-[acyl-carrier protein] + NADP+  (cytosol)
   Genes: WP_072619821.1 or WP_072622795.1

10. 3-hydroxyacyl-[acyl-carrier-protein] dehydratase (n-C8:0) (3HAD80), EC 4.2.1.59
   (R)-3-Hydroxyoctanoyl-[acyl-carrier protein] -> H2O + Trans-Oct-2-enoyl-[acyl-carrier protein]  (cytosol)
   Genes: WP_072620424.1

11. Enoyl-[acyl-carrier-protein] reductase (NADPH) (n-C8:0) (EAR80y), EC 2.3.1.86
   H+ + NADPH + Trans-Oct-2-enoyl-[acyl-carrier protein] -> NADP+ + Octanoyl-ACP (n-C8:0ACP)  (cytosol)
   Genes: WP_072621101.1

12. 3-oxoacyl-[acyl-carrier-protein] synthase (n-C10:0) (3OAS100), EC 2.3.1.86
   H+ + Malonyl-[acyl-carrier protein] + Octanoyl-ACP (n-C8:0ACP) -> 3-Oxodecanoyl-[acyl-carrier protein] + Acyl carrier protein + CO2  (cytosol)
   Genes: WP_072620571.1 or WP_072621324.1

13. 3-oxoacyl-[acyl-carrier-protein] reductase (n-C10:0) (3OAR100), EC 2.3.1.86
   3-Oxodecanoyl-[acyl-carrier protein] + H+ + NADPH <-> (R)-3-Hydroxydecanoyl-[acyl-carrier protein] + NADP+  (cytosol)
   Genes: WP_072619821.1 or WP_072622795.1

14. 3-hydroxyacyl-[acyl-carrier-protein] dehydratase (n-C10:0) (3HAD100), EC 4.2.1.59
   (R)-3-Hydroxydecanoyl-[acyl-carrier protein] -> H2O + Trans-Dec-2-enoyl-[acyl-carrier protein]  (cytosol)
   Genes: WP_072620424.1

15. Enoyl-[acyl-carrier-protein] reductase (NADPH) (n-C10:0) (EAR100y), EC 2.3.1.86
   H+ + NADPH + Trans-Dec-2-enoyl-[acyl-carrier protein] -> Decanoyl-ACP (n-C10:0ACP) + NADP+  (cytosol)
   Genes: WP_072621101.1

16. 3-oxoacyl-[acyl-carrier-protein] synthase (n-C12:0) (3OAS120), EC 2.3.1.86
   Decanoyl-ACP (n-C10:0ACP) + H+ + Malonyl-[acyl-carrier protein] -> 3-Oxododecanoyl-[acyl-carrier protein] + Acyl carrier protein + CO2  (cytosol)
   Genes: WP_072620571.1 or WP_072621324.1

17. 3-oxoacyl-[acyl-carrier-protein] reductase (n-C12:0) (3OAR120), EC 2.3.1.86
   3-Oxododecanoyl-[acyl-carrier protein] + H+ + NADPH <-> (R)-3-Hydroxydodecanoyl-[acyl-carrier protein] + NADP+  (cytosol)
   Genes: WP_072619821.1 or WP_072622795.1

18. 3-hydroxyacyl-[acyl-carrier-protein] dehydratase (n-C12:0) (3HAD120), EC 4.2.1.59
   (R)-3-Hydroxydodecanoyl-[acyl-carrier protein] -> H2O + Trans-Dodec-2-enoyl-[acyl-carrier protein]  (cytosol)
   Genes: WP_072620424.1

19. Enoyl-[acyl-carrier-protein] reductase (NADPH) (n-C12:0) (EAR120y), EC 2.3.1.86
   H+ + NADPH + Trans-Dodec-2-enoyl-[acyl-carrier protein] -> Dodecanoyl-ACP (n-C12:0ACP) + NADP+  (cytosol)
   Genes: WP_072621101.1

20. 3-oxoacyl-[acyl-carrier-protein] synthase (n-C14:0) (3OAS140), EC 2.3.1.86
   Dodecanoyl-ACP (n-C12:0ACP) + H+ + Malonyl-[acyl-carrier protein] -> 3-Oxotetradecanoyl-[acyl-carrier protein] + Acyl carrier protein + CO2  (cytosol)
   Genes: WP_072620571.1 or WP_072621324.1

21. 3-oxoacyl-[acyl-carrier-protein] reductase (n-C14:0) (3OAR140), EC 2.3.1.86
   3-Oxotetradecanoyl-[acyl-carrier protein] + H+ + NADPH <-> (R)-3-Hydroxytetradecanoyl-[acyl-carrier protein] + NADP+  (cytosol)
   Genes: WP_072619821.1 or WP_072622795.1

22. 3-hydroxyacyl-[acyl-carrier-protein] dehydratase (n-C14:0) (3HAD140), EC 4.2.1.59
   (R)-3-Hydroxytetradecanoyl-[acyl-carrier protein] -> H2O + Trans-Tetradec-2-enoyl-[acyl-carrier protein]  (cytosol)
   Genes: WP_072620424.1

23. Enoyl-[acyl-carrier-protein] reductase (NADPH) (n-C14:0) (EAR140y), EC 2.3.1.86
   H+ + NADPH + Trans-Tetradec-2-enoyl-[acyl-carrier protein] -> Myristoyl-ACP (n-C14:0ACP) + NADP+  (cytosol)
   Genes: WP_072621101.1

24. 3-oxoacyl-[acyl-carrier-protein] synthase (n-C16:0) (3OAS160), EC 2.3.1.86
   H+ + Malonyl-[acyl-carrier protein] + Myristoyl-ACP (n-C14:0ACP) -> 3-Oxohexadecanoyl-[acyl-carrier protein] + Acyl carrier protein + CO2  (cytosol)
   Genes: WP_072620571.1 or WP_072621324.1

25. 3-oxoacyl-[acyl-carrier-protein] reductase (n-C16:0) (3OAR160), EC 2.3.1.86
   3-Oxohexadecanoyl-[acyl-carrier protein] + H+ + NADPH <-> R-3-hydroxypalmitoyl-[acyl-carrier protein] + NADP+  (cytosol)
   Genes: WP_072619821.1 or WP_072622795.1

26. 3-hydroxyacyl-[acyl-carrier-protein] dehydratase (n-C16:0) (3HAD160), EC 4.2.1.59
   R-3-hydroxypalmitoyl-[acyl-carrier protein] -> H2O + Trans-Hexadec-2-enoyl-[acyl-carrier protein]  (cytosol)
   Genes: WP_072620424.1

27. Enoyl-[acyl-carrier-protein] reductase (NADPH) (n-C16:0) (EAR160y), EC 1.3.1.10
   H+ + NADPH + Trans-Hexadec-2-enoyl-[acyl-carrier protein] -> NADP+ + Palmitoyl-ACP (n-C16:0ACP)  (cytosol)
   Genes: WP_072621101.1

28. 3-oxoacyl-[acyl-carrier-protein] synthase (n-C18:0) (3OAS180), EC 2.3.1.41
   H+ + Malonyl-[acyl-carrier protein] + Palmitoyl-ACP (n-C16:0ACP) -> 3-Oxooctadecanoyl-[acyl-carrier protein] + Acyl carrier protein + CO2  (cytosol)
   Genes: WP_072620571.1 or WP_072621324.1

29. 3-oxoacyl-[acyl-carrier-protein] reductase (n-C18:0) (3OAR180), EC 1.1.1.100
   3-Oxooctadecanoyl-[acyl-carrier protein] + H+ + NADPH <-> (R)-3-Hydroxyoctadecanoyl-[acyl-carrier protein] + NADP+  (cytosol)
   Genes: WP_072619821.1 or WP_072622795.1

30. 3-hydroxyacyl-[acyl-carrier-protein] dehydratase (n-C18:0) (3HAD180), EC 4.2.1.61
   (R)-3-Hydroxyoctadecanoyl-[acyl-carrier protein] -> H2O + Trans-octadec-2-enoyl-[acyl-carrier protein]  (cytosol)
   Genes: WP_072620424.1

31. Enoyl-[acyl-carrier-protein] reductase (NADPH) (n-C18:0) (EAR180y), EC 1.3.1.10
   H+ + NADPH + Trans-octadec-2-enoyl-[acyl-carrier protein] -> NADP+ + Octadecanoyl-ACP (n-C18:0ACP)  (cytosol)
   Genes: WP_072621101.1

32. Acyl-[acyl-carrier-protein] synthetase (n-C14:0) (AACPS1), EC 6.2.1.20
   Acyl carrier protein + ATP + Tetradecanoate (n-C14:0) -> AMP + Myristoyl-ACP (n-C14:0ACP) + Diphosphate  (cytosol)
   Genes: WP_072619886.1

33. Acyl-[acyl-carrier-protein] synthetase  (n-C14:1) (AACPS2), EC 6.2.1.20
   Acyl carrier protein + ATP + Tetradecenoate (n-C14:1) -> AMP + Diphosphate + Cis-tetradec-7-enoyl-[acyl-carrier protein] (n-C14:1)  (cytosol)
   Genes: WP_072619886.1

34. 3-oxoacyl-[acyl-carrier-protein] synthase (n-C16:1) (3OAS161), EC 2.3.1.41
   H+ + Malonyl-[acyl-carrier protein] + Cis-tetradec-7-enoyl-[acyl-carrier protein] (n-C14:1) -> 3-oxo-cis-palm-9-eoyl-[acyl-carrier protein] + Acyl carrier protein + CO2  (cytosol)
   Genes: WP_072620571.1 or WP_072621324.1

35. 3-oxoacyl-[acyl-carrier-protein] reductase (n-C16:1) (3OAR161), EC 1.1.1.100
   3-oxo-cis-palm-9-eoyl-[acyl-carrier protein] + H+ + NADPH -> (R)-3-hydroxy-cis-palm-9-eoyl-[acyl-carrier protein] + NADP+  (cytosol)
   Genes: WP_072619821.1 or WP_072622795.1

36. 3-hydroxyacyl-[acyl-carrier-protein] dehydratase (n-C16:1) (3HAD161), EC 4.2.1.61
   (R)-3-hydroxy-cis-palm-9-eoyl-[acyl-carrier protein] -> H2O + Trans-3-cis-9-palmitoleoyl-[acyl-carrier protein]  (cytosol)
   Genes: WP_072620424.1

37. Enoyl-[acyl-carrier-protein] reductase (NADPH) (n-C16:1) (EAR161y), EC 1.3.1.10
   H+ + NADPH + Trans-3-cis-9-palmitoleoyl-[acyl-carrier protein] -> Cis-hexadec-9-enoyl-[acyl-carrier protein] (n-C16:1) + NADP+  (cytosol)
   Genes: WP_072621101.1

38. 3-oxoacyl-[acyl-carrier-protein] synthase (n-C18:1) (3OAS181), EC 2.3.1.179
   H+ + Cis-hexadec-9-enoyl-[acyl-carrier protein] (n-C16:1) + Malonyl-[acyl-carrier protein] -> 3-oxo-cis-vacc-11-enoyl-[acyl-carrier protein] + Acyl carrier protein + CO2  (cytosol)
   Genes: WP_072620571.1 or WP_072621324.1

39. 3-oxoacyl-[acyl-carrier-protein] reductase (n-C18:1) (3OAR181), EC 1.1.1.100
   3-oxo-cis-vacc-11-enoyl-[acyl-carrier protein] + H+ + NADPH -> (R)-3-hydroxy-cis-vacc-11-enoyl-[acyl-carrier protein] + NADP+  (cytosol)
   Genes: WP_072619821.1 or WP_072622795.1

40. 3-hydroxyacyl-[acyl-carrier-protein] dehydratase (n-C18:1) (3HAD181), EC 4.2.1.61
   (R)-3-hydroxy-cis-vacc-11-enoyl-[acyl-carrier protein] -> H2O + Trans-3-cis-11-vacceoyl-[acyl-carrier protein]  (cytosol)
   Genes: WP_072620424.1

41. Enoyl-[acyl-carrier-protein] reductase (NADPH) (n-C18:1) (EAR181y), EC 1.3.1.10
   H+ + NADPH + Trans-3-cis-11-vacceoyl-[acyl-carrier protein] -> NADP+ + Cis-octadec-11-enoyl-[acyl-carrier protein] (n-C18:1)  (cytosol)
   Genes: WP_072621101.1

42. Acyl-[acyl-carrier-protein] synthetase  (n-C16:0) (AACPS3), EC 6.2.1.20
   Acyl carrier protein + ATP + Hexadecanoate (n-C16:0) -> AMP + Palmitoyl-ACP (n-C16:0ACP) + Diphosphate  (cytosol)
   Genes: WP_072619886.1

43. Acyl-[acyl-carrier-protein] synthetase  (n-C16:1) (AACPS4)
   Acyl carrier protein + ATP + Hexadecenoate (n-C16:1) -> AMP + Cis-hexadec-9-enoyl-[acyl-carrier protein] (n-C16:1) + Diphosphate  (cytosol)
   Genes: WP_072619886.1

44. Acyl-[acyl-carrier-protein] synthetase  (n-C18:1) (AACPS5)
   Acyl carrier protein + ATP + Octadecenoate (n-C18:1) -> AMP + Cis-octadec-11-enoyl-[acyl-carrier protein] (n-C18:1) + Diphosphate  (cytosol)
   Genes: WP_072619886.1

45. Acyl-[acyl-carrier-protein] synthetase  (n-C18:0) (AACPS6), EC 6.2.1.20
   Acyl carrier protein + ATP + Octadecanoate (n-C18:0) -> AMP + Octadecanoyl-ACP (n-C18:0ACP) + Diphosphate  (cytosol)
   Genes: WP_072619886.1

46. Acyl-[acyl-carrier-protein] synthetase  (n-C12:0) (AACPS7), EC 6.2.1.
   Acyl carrier protein + ATP + Dodecanoate (n-C12:0) -> AMP + Dodecanoyl-ACP (n-C12:0ACP) + Diphosphate  (cytosol)
   Genes: WP_072619886.1

47. Acyl-[acyl-carrier-protein] synthetase  (n-C10:0) (AACPS8), EC 6.2.1.20
   Acyl carrier protein + ATP + Decanoate (n-C10:0) -> AMP + Decanoyl-ACP (n-C10:0ACP) + Diphosphate  (cytosol)
   Genes: WP_072619886.1

48. Fatty-acyl-ACP hydrolase (FA100ACPHi), EC 3.1.2.21
   Decanoyl-ACP (n-C10:0ACP) + H2O -> Acyl carrier protein + Decanoate (n-C10:0) + H+  (cytosol)

49. Acyl-[acyl-carrier-protein] synthetase  (n-C8:0) (AACPS9), EC 6.2.1.
   Acyl carrier protein + ATP + Octanoate (n-C8:0) -> AMP + Octanoyl-ACP (n-C8:0ACP) + Diphosphate  (cytosol)
   Genes: WP_072619886.1

50. Fatty-acyl-ACP hydrolase (FA80ACPHi), EC 3.1.2.21
   H2O + Octanoyl-ACP (n-C8:0ACP) -> Acyl carrier protein + H+ + Octanoate (n-C8:0)  (cytosol)

51. Trans-2-decenoyl-ACP isomerase (T2DECAI)
   Trans-Dec-2-enoyl-[acyl-carrier protein] <-> Cis-dec-3-enoyl-[acyl-carrier protein] (n-C10:1)  (cytosol)

52. 3-oxoacyl-[acyl-carrier-protein] synthase (n-C12:1) (3OAS121), EC 2.3.1.41
   Cis-dec-3-enoyl-[acyl-carrier protein] (n-C10:1) + H+ + Malonyl-[acyl-carrier protein] -> 3-oxo-cis-dodec-5-enoyl-[acyl-carrier protein] + Acyl carrier protein + CO2  (cytosol)
   Genes: WP_072620571.1 or WP_072621324.1

53. 3-oxoacyl-[acyl-carrier-protein] reductase (n-C12:1) (3OAR121), EC 1.1.1.100
   3-oxo-cis-dodec-5-enoyl-[acyl-carrier protein] + H+ + NADPH -> (R)-3-hydroxy-cis-dodec-5-enoyl-[acyl-carrier protein] + NADP+  (cytosol)
   Genes: WP_072619821.1 or WP_072622795.1

54. 3-hydroxyacyl-[acyl-carrier-protein] dehydratase (n-C12:1) (3HAD121), EC 4.2.1.61
   (R)-3-hydroxy-cis-dodec-5-enoyl-[acyl-carrier protein] -> H2O + Trans-3-cis-5-dodecenoyl-[acyl-carrier protein]  (cytosol)
   Genes: WP_072620424.1

55. Enoyl-[acyl-carrier-protein] reductase (NADPH) (n-C12:1) (EAR121y), EC 1.3.1.10
   H+ + NADPH + Trans-3-cis-5-dodecenoyl-[acyl-carrier protein] -> Cis-dodec-5-enoyl-[acyl-carrier protein] (n-C12:1) + NADP+  (cytosol)
   Genes: WP_072621101.1

56. 3-oxoacyl-[acyl-carrier-protein] synthase (n-C14:1) (3OAS141), EC 2.3.1.41
   Cis-dodec-5-enoyl-[acyl-carrier protein] (n-C12:1) + H+ + Malonyl-[acyl-carrier protein] -> 3-oxo-cis-myristol-7-eoyl-[acyl-carrier protein] + Acyl carrier protein + CO2  (cytosol)
   Genes: WP_072620571.1 or WP_072621324.1

57. 3-oxoacyl-[acyl-carrier-protein] reductase (n-C14:1) (3OAR141), EC 1.1.1.100
   3-oxo-cis-myristol-7-eoyl-[acyl-carrier protein] + H+ + NADPH -> (R)-3-hydroxy-cis-myristol-7-eoyl-[acyl-carrier protein] + NADP+  (cytosol)
   Genes: WP_072619821.1 or WP_072622795.1

58. 3-hydroxyacyl-[acyl-carrier-protein] dehydratase (n-C14:1) (3HAD141), EC 4.2.1.61
   (R)-3-hydroxy-cis-myristol-7-eoyl-[acyl-carrier protein] -> H2O + Trans-3-cis-7-myristoleoyl-[acyl-carrier protein]  (cytosol)
   Genes: WP_072620424.1

59. Enoyl-[acyl-carrier-protein] reductase (NADPH) (n-C14:1) (EAR141y), EC 1.3.1.10
   H+ + NADPH + Trans-3-cis-7-myristoleoyl-[acyl-carrier protein] -> NADP+ + Cis-tetradec-7-enoyl-[acyl-carrier protein] (n-C14:1)  (cytosol)
   Genes: WP_072621101.1

60. D-alanine-D-alanine ligase (reversible) (ALAALAr), EC 6.3.2.4
   2 D-Alanine + ATP <-> ADP + D-Alanyl-D-alanine + H+ + Phosphate  (cytosol)
   Genes: WP_072623068.1

61. UDP-N-acetylmuramoyl-L-alanyl-D-glutamyl-meso-2,6-diaminopimeloyl-D-alanyl-D-alanine synthetase (UGMDDS), EC 6.3.2.10
   D-Alanyl-D-alanine + ATP + UDP-N-acetylmuramoyl-L-alanyl-D-gamma-glutamyl-meso-2,6-diaminopimelate -> ADP + H+ + Phosphate + UDP-N-acetylmuramoyl-L-alanyl-D-glutamyl-meso-2,6-diaminopimeloyl-D-alanyl-D-alanine  (cytosol)
   Genes: WP_072621852.1

62. Phospho-N-acetylmuramoyl-pentapeptide-transferase (meso-2,6-diaminopimelate) (PAPPT3), EC 2.7.8.13
   Undecaprenyl phosphate + UDP-N-acetylmuramoyl-L-alanyl-D-glutamyl-meso-2,6-diaminopimeloyl-D-alanyl-D-alanine -> Undecaprenyl-diphospho-N-acetylmuramoyl-L-alanyl-D-glutamyl-meso-2,6-diaminopimeloyl-D-alanyl-D-alanine + UMP  (cytosol)
   Genes: WP_072619785.1

63. UDP-N-acetylglucosamine-N-acetylmuramyl-(pentapeptide)pyrophosphoryl-undecaprenol N-acetylglucosamine transferase (UAGPT3), EC 2.4.1.227
   UDP-N-acetyl-D-glucosamine + Undecaprenyl-diphospho-N-acetylmuramoyl-L-alanyl-D-glutamyl-meso-2,6-diaminopimeloyl-D-alanyl-D-alanine -> H+ + Undecaprenyl-diphospho-N-acetylmuramoyl-(N-acetylglucosamine)-L-ala-D-glu-meso-2,6-diaminopimeloyl-D-ala-D-ala + UDP  (cytosol)
   Genes: WP_072619285.1

64. Fatty-acid-CoA thioesterase (hexadecanoate) (FACOAE160), EC 3.1.2.22
   H2O + Palmitoyl-CoA (n-C16:0CoA) -> CoA + H+ + Hexadecanoate (n-C16:0)  (cytosol)

65. Fatty-acid-CoA ligase (tetradecenoate transport via vectoral Co-A coupling) (FACOAL141t2pp)
   ATP [cytosol] + CoA [cytosol] + H+ [periplasm] + Tetradecenoate (n-C14:1) [periplasm] -> AMP [cytosol] + H+ [cytosol] + Diphosphate [cytosol] + Tetradecenoyl-CoA (n-C14:1CoA) [cytosol]

66. Fatty-acid-CoA thioesterase (tetradecenoate) (FACOAE141)
   H2O + Tetradecenoyl-CoA (n-C14:1CoA) -> CoA + H+ + Tetradecenoate (n-C14:1)  (cytosol)

67. Fatty-acid-CoA ligase (hexadecenoate transport via vectoral Co-A coupling) (FACOAL161t2pp)
   ATP [cytosol] + CoA [cytosol] + H+ [periplasm] + Hexadecenoate (n-C16:1) [periplasm] -> AMP [cytosol] + H+ [cytosol] + Hexadecenoyl-CoA (n-C16:1CoA) [cytosol] + Diphosphate [cytosol]

68. Glucosamine-1-phosphate N-acetyltransferase (G1PACT), EC 2.3.1.157
   Acetyl-CoA + D-Glucosamine 1-phosphate -> N-Acetyl-D-glucosamine 1-phosphate + CoA + H+  (cytosol)
   Genes: WP_072621737.1

69. UDP-N-acetylglucosamine diphosphorylase (UAGDP), EC 2.7.7.23
   N-Acetyl-D-glucosamine 1-phosphate + H+ + UTP -> Diphosphate + UDP-N-acetyl-D-glucosamine  (cytosol)
   Genes: WP_072621737.1

70. UDP-N-acetylglucosamine 1-carboxyvinyltransferase (UAGCVT), EC 2.5.1.7
   Phosphoenolpyruvate + UDP-N-acetyl-D-glucosamine -> Phosphate + UDP-N-acetyl-3-O-(1-carboxyvinyl)-D-glucosamine  (cytosol)
   Genes: WP_084669041.1

71. UDP-N-acetylenolpyruvoylglucosamine reductase (UAPGR), EC 1.3.1.98
   H+ + NADPH + UDP-N-acetyl-3-O-(1-carboxyvinyl)-D-glucosamine -> NADP+ + UDP-N-acetylmuramate  (cytosol)
   Genes: WP_072622010.1

72. UDP-N-acetylmuramoyl-L-alanine synthetase (UAMAS), EC 6.3.2.8
   L-Alanine + ATP + UDP-N-acetylmuramate -> ADP + H+ + Phosphate + UDP-N-acetylmuramoyl-L-alanine  (cytosol)
   Genes: WP_072622009.1

73. UDP-N-acetylmuramoyl-L-alanyl-D-glutamate synthetase (UAMAGS), EC 6.3.2.9
   ATP + D-Glutamate + UDP-N-acetylmuramoyl-L-alanine -> ADP + H+ + Phosphate + UDP-N-acetylmuramoyl-L-alanyl-D-glutamate  (cytosol)
   Genes: WP_072619673.1

74. UDP-N-acetylmuramoyl-L-alanyl-D-glutamyl-meso-2,6-diaminopimelate synthetase (UAAGDS), EC 6.3.2.13
   Meso-2,6-Diaminoheptanedioate + ATP + UDP-N-acetylmuramoyl-L-alanyl-D-glutamate -> ADP + H+ + Phosphate + UDP-N-acetylmuramoyl-L-alanyl-D-gamma-glutamyl-meso-2,6-diaminopimelate  (cytosol)
   Genes: WP_072619706.1 or WP_072620280.1

75. Alpha-D-glucose cytidylyltransferase (G1PCTYT), EC 2.7.7.33
   CTP + D-Glucose 1-phosphate + H+ <-> Diphosphate + CDP-glucose  (cytosol)
   Genes: WP_072622900.1

76. CDP glucose 4 6 dehydratase (CDPGLC46DH), EC 4.2.1.45
   CDP-glucose -> H2O + CDP-4-dehydro-6-deoxy-D-glucose  (cytosol)

77. CDP 4 dehydro 6 deoxyglucose reductase (CDP4D6DGLCRx)
   H+ + NADH + CDP-4-dehydro-6-deoxy-D-glucose -> H2O + NAD+ + CDP-4-dehydro-3-6-dideoxy-D-glucose  (cytosol)

78. CDP abequose synthase (CDPABEQS)
   H+ + NADH + CDP-4-dehydro-3-6-dideoxy-D-glucose -> NAD+ + CDP-abequose  (cytosol)

79. Abequosyl transferase (UDCPAT)
   CDP-abequose + Undecaprenyl diphosphate galactose-rhamnose-mannose -> CDP + H+ + Undecaprenyl diphosphate galactose-rhamnose-mannose-abequose  (cytosol)

80. O-antigen Acetyl-Transferase (OACT)
   Acetyl-CoA + Undecaprenyl diphosphate galactose-rhamnose-mannose-abequose -> CoA + Undecaprenyl diphosphate galactose-rhamnose-mannose-abequose-acetyl  (cytosol)

81. Glucose-1-phosphate thymidylyltransferase (G1PTT), EC 2.7.7.24
   DTTP + D-Glucose 1-phosphate + H+ -> DTDPglucose + Diphosphate  (cytosol)
   Genes: WP_072622891.1 or WP_072622900.1

82. DTDPglucose 4,6-dehydratase (TDPGDH), EC 4.2.1.46
   DTDPglucose -> DTDP-4-dehydro-6-deoxy-D-glucose + H2O  (cytosol)
   Genes: WP_072619970.1 or WP_072622669.1 or WP_072622892.1 or WP_072622898.1 or WP_072623286.1

83. DTDP-4-dehydrorhamnose 3,5-epimerase (TDPDRE), EC 5.1.3.13
   DTDP-4-dehydro-6-deoxy-D-glucose -> DTDP-4-dehydro-6-deoxy-L-mannose  (cytosol)
   Genes: WP_072623287.1

84. DTDP-4-dehydrorhamnose reductase (TDPDRR), EC 1.1.1.133
   DTDP-4-dehydro-6-deoxy-L-mannose + H+ + NADPH -> DTDP-L-rhamnose + NADP+  (cytosol)
   Genes: WP_072621901.1 or WP_072622916.1

85. Rhamnosyl transferase (UDCPRT)
   DTDP-L-rhamnose + Undecaprenyl diphosphate galactose -> DTDP + H+ + Undecaprenyl diphosphate galactose-rhamnose  (cytosol)

86. Mannosyl transferase (UDCPMT)
   GDP-D-mannose + Undecaprenyl diphosphate galactose-rhamnose -> GDP + H+ + Undecaprenyl diphosphate galactose-rhamnose-mannose  (cytosol)

87. Glutamate racemase (GLUR), EC 5.1.1.3
   D-Glutamate <-> L-Glutamate  (cytosol)
   Genes: WP_072622618.1

88. Myo-inositol 1-phosphatase (MI1PP), EC 3.1.3.25
   H2O + 1D-myo-Inositol 1-phosphate -> Myo-Inositol + Phosphate  (cytosol)
   Genes: WP_072619671.1

89. Phosphoglucosamine mutase (PGAMT), EC 5.4.2.10
   D-Glucosamine 1-phosphate <-> D-Glucosamine 6-phosphate  (cytosol)
   Genes: WP_072621120.1

90. Undecaprenyl-diphosphatase (UDCPDP)
   H2O + Undecaprenyl diphosphate -> H+ + Phosphate + Undecaprenyl phosphate  (cytosol)
   Genes: WP_084669201.1

91. Undecaprenol-phosphate galactosephosphotransferase (UDCPGT)
   2 H+ + Undecaprenyl phosphate + UDPgalactose -> UMP + Undecaprenyl diphosphate galactose  (cytosol)

92. Undecaprenyl phosphate 4-amino-4-deoxy L-arabinose synthase (UPLA4NT)
   Undecaprenyl phosphate + Uridine 5''-diphospho-{beta}-4-deoxy-4-amino-L-arabinose -> Undecaprenyl phosphate-4-amino-4-deoxy-L-arabinose + UDP  (cytosol)
   Genes: WP_072622546.1

93. UDPglucose 6-dehydrogenase (UDPGD), EC 1.1.1.22
   H2O + 2 NAD+ + UDPglucose -> 3 H+ + 2 NADH + UDP-D-glucuronate  (cytosol)
   Genes: WP_072620369.1

94. GDP-mannose phyrophosphatase (GDPMNP), EC 3.6.1.21
   GDP-D-mannose + H2O -> GMP + 2 H+ + D-Mannose 1-phosphate  (cytosol)

95. Mannose-1-phosphate guanylyltransferase (GDP) (MAN1PT2), EC 2.7.7.22
   GDP + H+ + D-Mannose 1-phosphate -> GDP-D-mannose + Phosphate  (cytosol)
   Genes: WP_072621532.1 or WP_072622614.1

Genes: WP_072620424.1, WP_072619821.1, WP_072622795.1, WP_072620571.1, WP_072621324.1, WP_072619886.1, WP_072623068.1, WP_072621101.1, WP_072621737.1, WP_072622900.1, WP_072622891.1, WP_072622618.1, WP_072621532.1, WP_072622614.1, WP_072619671.1, WP_072619785.1, WP_072621120.1, WP_072623287.1, WP_072621901.1, WP_072622916.1, WP_072619970.1, WP_072622669.1, WP_072622892.1, WP_072622898.1, WP_072623286.1, WP_072619706.1, WP_072620280.1, WP_084669041.1, WP_072619285.1, WP_072619673.1, WP_072622009.1, WP_072622010.1, WP_084669201.1, WP_072620369.1, WP_072621852.1, WP_072622546.1